Trehalose biosynthesis in Halopseudomonas xinjiangensis

Class: Glycan biosynthesis. Proteins placed by automatic annotation (unreviewed entries).

Member: trehalose-phosphatase (EC 3.1.3.12). Genes: SAMN05216421_0066 (A0A1H1L6P6)
  alpha,alpha-trehalose 6-phosphate + H2O = alpha,alpha-trehalose + phosphate [RHEA:23420]
Other members. Genes: SAMN05216421_2251 (A0A1H1VA50)
